Organism: Hanseniaspora osmophila. Proteins placed by automatic annotation (unreviewed entries).

Sub-pathway: AMP from adenine
Step 1 of 1: adenine phosphoribosyltransferase (EC 2.4.2.7). Genes: AWRI3579_g4175 (A0A1E5R1A4)
  AMP + diphosphate = 5-phospho-alpha-D-ribose 1-diphosphate + adenine [RHEA:16609]

Not placed at a step:
Other members. Genes: AWRI3579_g3543 (A0A1E5R518)

Pathway: AMP biosynthesis via salvage pathway (purine metabolism) in Hanseniaspora osmophila.
